Gut microbiome atlas model msp_0561: Reactions with no subsystem (part 2 of 2)
Organism: unclassified Lachnospiraceae (metagenomic species pangenome msp_0561)
451 reactions.

224. murein D,D-carboxypeptidase (murein5p4p) (periplasm), EC 3.4.16.4
   H2O + two linked disacharide pentapeptide and tetrapeptide murein units (uncrosslinked, middle of chain) ⇌ D-Alanine + two linked disacharide tetrapeptide murein units (uncrosslinked, middle of chain)  (cytosol)

225. murein D,D-carboxypeptidase (murein5p3p) (periplasm), EC 3.4.16.4
   H2O + two linked disacharide pentapeptide and tripeptide murein units (uncrosslinked, middle of chain) ⇌ D-Alanine + two linked disacharide tetrapeptide and tripeptide murein units (uncrosslinked, middle of chain)  (cytosol)

226. murein L,D-carboxypeptidase (murein4p4p) (periplasm), EC 3.4.17.13
   H2O + two linked disacharide tetrapeptide murein units (uncrosslinked, middle of chain) ⇌ D-Alanine + two linked disacharide tetrapeptide and tripeptide murein units (uncrosslinked, middle of chain)  (cytosol)

227. murein L,D-carboxypeptidase (murein4p3p) (periplasm), EC 3.4.17.13
   H2O + two linked disacharide tetrapeptide and tripeptide murein units (uncrosslinked, middle of chain) ⇌ D-Alanine + two linked disacharide tripeptide murein units (uncrosslinked, middle of chain)  (cytosol)

228. murein D,D-endopeptidase (murein5px4p) (periplasm)
   H2O + two disacharide linked murein units, pentapeptide crosslinked tetrapeptide (A2pm->D-ala) (middle of chain) ⇌ two linked disacharide pentapeptide and tetrapeptide murein units (uncrosslinked, middle of chain)  (cytosol)

229. S-adenosyl-L-methionine:(E)-prop-1-ene-1,2,3-tricarboxylate, EC 2.1.1.144
   S-Adenosyl-L-methionine + trans-Aconitate → S-Adenosyl-homocysteine + (E)-3-(Methoxycarbonyl)pent-2-enedioate  (cytosol)

230. L-serine:NADP+ 3-oxidoreductase, EC 1.1.1.276
   NADPH + H+ + 2-Aminomalonate semialdehyde → NADP + L-Serine  (cytosol)

231. rxn04866, EC 1.1.1.271
   NADPH + H+ + GDP-4-keto-6-L-deoxygalactose → NADP + GDP-L-fucose  (cytosol)

232. GDP-L-fucose:beta-D-galactosyl-R 2-fucosyltransferase, EC 2.4.1.69
   GDP-L-fucose + beta-D-Galactosyl-R ⇌ GDP + alpha-L-Fucosyl-1,2-beta-D-galactosyl-R  (cytosol)

233. L-iditol:NAD+ 2-oxidoreductase, EC 1.1.1.14
   NADH + H+ + L-Sorbose → NAD + L-Iditol  (cytosol)

234. 5'-ribonucleotide phosphohydrolase, EC 3.1.3.5
   H2O + 5'-Ribonucleotide → Phosphate + H+ + Ribonucleoside  (cytosol)

235. FACOAL140(ISO), EC 6.2.1.3
   ATP + CoA + H+ + fa1 → PPi + AMP + fa1coa  (cytosol)

236. FACOAL150(anteiso), EC 6.2.1.3
   ATP + CoA + H+ + fa4 → PPi + AMP + fa4coa  (cytosol)

237. FACOAL150(ISO), EC 6.2.1.3
   ATP + CoA + H+ + fa3 → PPi + AMP + fa3coa  (cytosol)

238. FACOAL160(ISO), EC 6.2.1.3
   ATP + CoA + H+ + fa6 → PPi + AMP + fa6coa  (cytosol)

239. FACOAL170(anteiso), EC 6.2.1.3
   ATP + CoA + H+ + fa12 → PPi + AMP + fa12coa  (cytosol)

240. FACOAL170(ISO), EC 6.2.1.3
   ATP + CoA + H+ + fa11 → PPi + AMP + fa11coa  (cytosol)

241. cysteine synthase (Thiosulfate), EC 4.2.99.8, 2.5.1.47, 2.5.1.49
   H2S2O3 + O-Acetyl-L-serine + trdrd → Acetate + Sulfite + L-Cysteine + trdox  (cytosol)

242. Chloride:hydrogen-peroxide oxidoreductase, EC 1.11.1.10
   H2O2 + 2 Cl- + 2 RH ⇌ 2 H2O + 2 RCl  (cytosol)

243. Dinucleotide nucleotidohydrolase, EC 3.6.1.9
   H2O + Dinucleotide → 2 Mononucleotide  (cytosol)

244. Aldehyde:NAD+ oxidoreductase, EC 1.2.1.3
   H2O + NAD + RCHO → NADH + Carboxylic acid + 2 H+  (cytosol)

245. Acyl phosphate phosphohydrolase, EC 3.6.1.7
   H2O + Acyl phosphate → Phosphate + Carboxylic acid + 2 H+  (cytosol)

246. Secondary_alcohol:NAD+ oxidoreductase, EC 1.1.1.1
   NADH + H+ + Ketone → NAD + Secondary alcohol  (cytosol)

247. primary_alcohol:NADP+ oxidoreductase, EC 1.1.1.2, 1.1.1.71
   NADPH + H+ + RCHO → NADP + 1-Alcohol  (cytosol)

248. 1-Haloalkane halidohydrolase, EC 3.8.1.5
   H2O + 1-Haloalkane ⇌ H+ + 1-Alcohol + Halide  (cytosol)

249. (S)-2-haloacid halidohydrolase, EC 3.8.1.2, 3.8.1.10
   H2O + (S)-2-Haloacid ⇌ 2 H+ + Halide + (R)-2-Hydroxyacid  (cytosol)

250. Carboxylic-ester hydrolase, EC 3.1.1.1
   H2O + Carboxylic ester → Carboxylic acid + Alcohol + H+  (cytosol)

251. L-Histidinal:NAD+ oxidoreductase, EC 1.1.1.23
   2 NADH + H+ + L-Histidine → H2O + 2 NAD + L-Histidinal  (cytosol)

252. 2-Lysophosphatidylcholine acylhydrolase, EC 3.1.1.5
   2 H2O + Lecithin → 2 Carboxylic acid + 2 H+ + Glycerophosphocholine  (cytosol)

253. D-Amino-acid:oxygen oxidoreductase (deaminating), EC 1.4.3.3
   H2O + O2 + H+ + D-Amino acid → NH3 + H2O2 + 2-Oxo acid  (cytosol)

254. rxn05778, EC 1.4.1.1, 1.4.1.2, 1.4.1.3, 1.4.1.4, 1.4.1.5, 1.4.1.7, 1.4.1.8, 1.4.1.9, 1.4.1.10, 1.4.1.12, 1.4.1.15, 1.4.1.19, 1.4.1.20
   NADH + NH3 + 2-Oxo acid → H2O + NAD + alpha-Amino acid  (cytosol)

255. rxn07053, EC 1.4.3.1, 1.4.3.2, 1.4.3.3, 1.4.3.7, 1.4.3.11
   H2O + O2 + H+ + alpha-Amino acid → NH3 + H2O2 + 2-Oxo acid  (cytosol)

256. rxn05779, EC 1.4.1.1, 1.4.1.2, 1.4.1.3, 1.4.1.4, 1.4.1.5, 1.4.1.7, 1.4.1.8, 1.4.1.9, 1.4.1.10, 1.4.1.12, 1.4.1.15, 1.4.1.19, 1.4.1.20
   NADPH + NH3 + 2-Oxo acid → H2O + NADP + alpha-Amino acid  (cytosol)

257. triacylglycerol acylhydrolase, EC 3.1.1.3, 3.1.1.34, 3.1.1.79
   H2O + Triglyceride → Carboxylic acid + H+ + 1,2-Diacyl-sn-glycerol  (cytosol)

258. 1,2-Diacyl-sn-glycerol acylhydrolase, EC 3.1.1.3
   H2O + 1,2-Diacyl-sn-glycerol → Carboxylic acid + H+ + 2-Glyceride  (cytosol)

259. acyl-[acyl-carrier-protein]:NAD+ oxidoreductase, EC 1.3.1.9
   NADH + H+ + trans-2,3-Dehydroacyl-[acyl-carrier protein] → NAD + Acyl-[acyl-carrier protein]  (cytosol)

260. Acyl-[acyl-carrier protein]:NADP+ oxidoreductase (A-specific), EC 1.3.1.10, 1.3.1.39
   NADPH + H+ + trans-2,3-Dehydroacyl-[acyl-carrier protein] → NADP + Acyl-[acyl-carrier protein]  (cytosol)

261. NADH:ubiquinone oxidoreductase, EC 1.6.5.3
   NADH + H+ + Q → NAD + QH2  (cytosol)

262. UDPgalactose:beta-D-galactosyl-1,4-N-acetyl-D-glucosaminide, EC 2.4.1.87
   UDP-galactose + beta-D-Galactosyl-1,4-N-acetyl-D-glucosaminyl-R ⇌ UDP + alpha-D-Galactosyl-1,3-beta-D-galactosyl-1,4-N-acetyl-D- glucosaminyl-R  (cytosol)

263. rxn06285, EC 2.1.1.72
   S-Adenosyl-L-methionine + DNA adenine → S-Adenosyl-homocysteine + H+ + DNA 6-methylaminopurine  (cytosol)

264. tRNA-uridine uracilmutase, EC 5.4.99.12
   tRNA uridine → tRNA pseudouridine  (cytosol)

265. alpha-L-fucoside fucohydrolase, EC 3.2.1.51
   H2O + alpha-L-Fucoside → Alcohol + L-Fucose  (cytosol)

266. (3R)-3-Hydroxyacyl-CoA hydro-lyase, EC 4.2.1.17
   (R)-3-Hydroxyacyl-CoA ⇌ H2O + cis-2,3-Dehydroacyl-CoA  (cytosol)

267. S-Adenosyl-L-methionine:unsaturated-phospholipid methyltransferase, EC 2.1.1.79
   S-Adenosyl-L-methionine + Phospholipid olefinic fatty acid → S-Adenosyl-homocysteine + H+ + Phospholipid cyclopropane fatty acid  (cytosol)

268. rxn06394, EC 3.2.1.18
   H2O + GM3 → Neu5Ac + LacCer  (cytosol)

269. tRNA-guanine:queuine tRNA-ribosyltransferase, EC 2.4.2.29
   Base Q + tRNA guanine → H+ + Guanine + tRNA queuine  (cytosol)

270. UDPglucose:poly(glycerol-phosphate) alpha-D-glucosyltransferase, EC 2.4.1.52
   UDP-glucose + (Glycerophosphate)n ⇌ UDP + alpha-D-Glucosylpoly(glycerol phosphate)  (cytosol)

271. S-(2-Hydroxyacyl)glutathione hydrolase, EC 3.1.2.6
   H2O + S-(2-Hydroxyacyl)glutathione → GSH + 2-Hydroxy carboxylate  (cytosol)

272. Aminoacyl-tRNA aminoacylhydrolase, EC 3.1.1.29
   H2O + N-Substituted aminoacyl-tRNA → H+ + tRNA + N-Substituted amino acid  (cytosol)

273. 2'-Deoxyribonucleoside triphosphate:oxydized-thioredoxin, EC 1.17.4.2
   Ribonucleoside triphosphate + trdrd → H2O + 2'-Deoxyribonucleoside triphosphate + trdox  (cytosol)

274. Digalactosyl-diacylglycerol galactohydrolase, EC 3.2.1.22
   H2O + DGDG → Galactose + MGDG  (cytosol)

275. Biotin:apo-[acetyl-CoA:carbondioxide ligase (ADP-forming)] ligase, EC 6.3.4.15
   ATP + H+ + BIOT + Apo-[acetyl-CoA carboxylase] → PPi + AMP + Holo-[acetyl-CoA carboxylase]  (cytosol)

276. rxn06760, EC 3.2.1.18
   H2O + GD1a → Neu5Ac + GM1  (cytosol)

277. D-Galactosyl-N-acetyl-D-galactosaminyl-(N-acetylneuraminyl)-D-, EC 3.2.1.23
   H2O + GM1 → Galactose + GM2  (cytosol)

278. rxn06752, EC 3.2.1.18
   H2O + GM2 → Neu5Ac + GA2  (cytosol)

279. Formate acetyltransferase-glycine, EC 1.97.1.4
   S-Adenosyl-L-methionine + Dihydroflavodoxin + [Formate C-acetyltransferase]-glycine ⇌ L-Methionine + 5'-Deoxyadenosine + Flavodoxin semiquinone + [Formate C-acetyltransferase]-glycin-2-yl radical  (cytosol)

280. Cyanoglycoside glucohydrolase, EC 3.2.1.21
   H2O + Cyanoglycoside → D-Glucose + Cyanohydrin  (cytosol)

281. rxn06889, EC 1.1.1.1
   cis-3-Chloro-2-propene-1-ol → 2 H+ + cis-3-Chloroallyl aldehyde  (cytosol)

282. Formyl-L-methionyl peptide amidohydrolase, EC 3.5.1.88
   H2O + Formyl-L-methionyl peptide ⇌ Formate + H+ + Methionyl peptide  (cytosol)

283. rubredoxin:superoxide oxidoreductase, EC 1.15.1.2
   2 H+ + O2- + Reduced rubredoxin ⇌ H2O2 + Oxidized rubredoxin  (cytosol)

284. N-carbamoyl-L-amino acid amidohydrolase, EC 3.5.1.87
   H2O + H+ + N-Carbamoyl-L-amino acid ⇌ CO2 + NH3 + L-Amino acid  (cytosol)

285. rxn07056, EC 3.5.1.1, 3.5.1.2, 3.5.1.3, 3.5.1.4, 3.5.1.5, 3.5.1.6, 3.5.1.12, 3.5.1.19, 3.5.1.20, 3.5.1.29, 3.5.1.30, 3.5.1.35, 3.5.1.38, 3.5.1.42, 3.5.1.43, 3.5.1.44
   H2O + Amide → NH3 + Carboxylic acid  (cytosol)

286. rxn07059, EC 3.5.3.5, 3.5.3.6, 3.5.3.9, 3.5.3.12, 3.5.3.13
   NH3 + Amide → H2O + H+ + Amidines  (cytosol)

287. NADH:quinone oxidoreductase, EC 1.6.5.2
   NADH + H+ + Chinone → NAD + Quinol  (cytosol)

288. rxn07846, EC 4.6.1.-
   2 GTP ⇌ 2 PPi + cdiGMP  (cytosol)

289. 3-oxoacyl-[acyl-carrier-protein] reductase (n-C12:1), EC 1.1.1.100
   NADPH + H+ + 3-oxo-cis-dodec-5-enoyl-[acyl-carrier protein] → NADP + (R)-3-hydroxy-cis-dodec-5-enoyl-[acyl-carrier protein]  (cytosol)

290. 3-oxoacyl-[acyl-carrier-protein] reductase (n-C14:1), EC 1.1.1.100
   NADPH + H+ + 3-oxo-cis-myristol-7-eoyl-[acyl-carrier protein] → NADP + (R)-3-hydroxy-cis-myristol-7-eoyl-[acyl-carrier protein]  (cytosol)

291. 3-oxoacyl-[acyl-carrier-protein] reductase (n-C16:1), EC 1.1.1.100
   NADPH + H+ + 3-oxo-cis-palm-9-eoyl-[acyl-carrier protein] → NADP + (R)-3-hydroxy-cis-palm-9-eoyl-[acyl-carrier protein]  (cytosol)

292. 3-oxoacyl-[acyl-carrier-protein] reductase (n-C18:0), EC 1.1.1.100
   NADPH + H+ + 3-Oxooctadecanoyl-[acyl-carrier protein] → NADP + R-3-Hydroxyoctadecanoyl-acyl-carrierprotein-  (cytosol)

293. 3-oxoacyl-[acyl-carrier-protein] reductase (n-C18:1), EC 1.1.1.100
   NADPH + H+ + 3-oxo-cis-vacc-11-enoyl-[acyl-carrier protein] → NADP + (R)-3-hydroxy-cis-vacc-11-enoyl-[acyl-carrier protein]  (cytosol)

294. 3-oxoacyl-[acyl-carrier-protein] reductase (n-C4:0), EC 1.1.1.100
   NADPH + H+ + Acetoacetyl-ACP → NADP + (R)-3-Hydroxyacyl-[acyl-carrier protein]  (cytosol)

295. allantoate amidohydrolase, EC 3.5.3.9
   2 H2O + 2 H+ + Allantoate → CO2 + 2 NH3 + Ureidoglycolate  (cytosol)

296. cyclopropane fatty acid synthase (Phosphatidylethanolamine, n-C16:0), EC 2.1.1.79
   2 S-Adenosyl-L-methionine + phosphatidylethanolamine dihexadec-9enoyl → 2 S-Adenosyl-homocysteine + 3 H+ + cyclopropane phosphatidylethanolamine dihexadec-9,10-cyclo-anoyl  (cytosol)

297. cyclopropane fatty acid synthase (Phosphatidylglycerol, n-C16:0), EC 2.1.1.79
   2 S-Adenosyl-L-methionine + Phosphatidylglycerol dihexadec-9-enoyl → 2 S-Adenosyl-homocysteine + 2 H+ + cyclopropane phosphatidylglycerol dihexadec-9,10-cyclo-anoyl  (cytosol)

298. cyclopropane fatty acid synthase (Phosphatidylethanolamine, n-C18:0), EC 2.1.1.79
   2 S-Adenosyl-L-methionine + phosphatidylethanolamine dioctadec-11-enoyl → 2 S-Adenosyl-homocysteine + 3 H+ + cyclopropane phosphatidylethanolamine dioctadec-11,12-cyclo-anoyl  (cytosol)

299. cyclopropane fatty acid synthase (Phosphatidylglycerol, n-C18:0), EC 2.1.1.79
   2 S-Adenosyl-L-methionine + Phosphatidylglycerol dioctadec-11-enoyl → 2 S-Adenosyl-homocysteine + 2 H+ + cyclopropane phosphatidylglycerol dioctadec-11,12-cyclo-anoyl  (cytosol)

300. diacylglycerol kinase (n-C12:0), EC 2.7.1.107
   ATP + 1,2-Diacyl-sn-glycerol didodecanoyl → ADP + 1,2-didodecanoyl-sn-glycerol 3-phosphate  (cytosol)

301. diacylglycerol kinase (n-C14:0), EC 2.7.1.107
   ATP + 1,2-Diacyl-sn-glycerol ditetradecanoyl → ADP + 1,2-ditetradecanoyl-sn-glycerol 3-phosphate  (cytosol)

302. diacylglycerol kinase (n-C14:1), EC 2.7.1.107
   ATP + 1,2-Diacyl-sn-glycerol ditetradec-7-enoyl → ADP + 1,2-ditetradec-7-enoyl-sn-glycerol 3-phosphate  (cytosol)

303. diacylglycerol kinase (n-C16:0), EC 2.7.1.107
   ATP + 1,2-Diacyl-sn-glycerol dihexadecanoyl → ADP + 1,2-dihexadecanoyl-sn-glycerol 3-phosphate  (cytosol)

304. diacylglycerol kinase (n-C16:1), EC 2.7.1.107
   ATP + 1,2-Diacyl-sn-glycerol dihexadec-9-enoyl → ADP + 1,2-dihexadec-9-enoyl-sn-glycerol 3-phosphate  (cytosol)

305. diacylglycerol kinase (n-C18:0), EC 2.7.1.107
   ATP + 1,2-Diacyl-sn-glycerol dioctadecanoyl → ADP + 1,2-dioctadecanoyl-sn-glycerol 3-phosphate  (cytosol)

306. diacylglycerol kinase (n-C18:1), EC 2.7.1.107
   ATP + 1,2-Diacyl-sn-glycerol dioctadec-11-enoyl → ADP + 1,2-dioctadec-11-enoyl-sn-glycerol 3-phosphate  (cytosol)

307. enoyl-[acyl-carrier-protein] reductase (NADH) (n-C12:1), EC 1.3.1.9
   NADH + H+ + trans-3-cis-5-dodecenoyl-[acyl-carrier protein] → NAD + cis-dodec-5-enoyl-[acyl-carrier protein]  (cytosol)

308. enoyl-[acyl-carrier-protein] reductase (NADPH) (n-C12:1), EC 1.3.1.10
   NADPH + H+ + trans-3-cis-5-dodecenoyl-[acyl-carrier protein] → NADP + cis-dodec-5-enoyl-[acyl-carrier protein]  (cytosol)

309. enoyl-[acyl-carrier-protein] reductase (NADH) (n-C14:1), EC 1.3.1.9
   NADH + H+ + trans-3-cis-7-myristoleoyl-[acyl-carrier protein] → NAD + Tetradecenoyl-ACP  (cytosol)

310. enoyl-[acyl-carrier-protein] reductase (NADPH) (n-C14:1), EC 1.3.1.10
   NADPH + H+ + trans-3-cis-7-myristoleoyl-[acyl-carrier protein] → NADP + Tetradecenoyl-ACP  (cytosol)

311. enoyl-[acyl-carrier-protein] reductase (NADH) (n-C16:1), EC 1.3.1.9
   NADH + H+ + trans-3-cis-9-palmitoleoyl-[acyl-carrier protein] → NAD + Hexadecenoyl-ACP  (cytosol)

312. enoyl-[acyl-carrier-protein] reductase (NADPH) (n-C16:1), EC 1.3.1.10
   NADPH + H+ + trans-3-cis-9-palmitoleoyl-[acyl-carrier protein] → NADP + Hexadecenoyl-ACP  (cytosol)

313. enoyl-[acyl-carrier-protein] reductase (NADH) (n-C18:0), EC 1.3.1.9
   NADH + H+ + trans-octadec-2-enoyl-[acyl-carrier protein] → NAD + Octadecanoyl-ACP  (cytosol)

314. enoyl-[acyl-carrier-protein] reductase (NADPH) (n-C18:0), EC 1.3.1.10
   NADPH + H+ + trans-octadec-2-enoyl-[acyl-carrier protein] → NADP + Octadecanoyl-ACP  (cytosol)

315. enoyl-[acyl-carrier-protein] reductase (NADH) (n-C18:1), EC 1.3.1.9
   NADH + H+ + trans-3-cis-11-vacceoyl-[acyl-carrier protein] → NAD + Octadecenoyl-ACP  (cytosol)

316. enoyl-[acyl-carrier-protein] reductase (NADPH) (n-C18:1), EC 1.3.1.10
   NADPH + H+ + trans-3-cis-11-vacceoyl-[acyl-carrier protein] → NADP + Octadecenoyl-ACP  (cytosol)

317. 3-hydroxyacyl-CoA dehydratase (3-hydroxyoctadecanoyl-CoA), EC 4.2.1.17
   H2O + (2E)-Octadecenoyl-CoA → (S)-3-Hydroxyoctadecanoyl-CoA  (cytosol)

318. fatty-acid-CoA ligase (decanoate transport via vectoral Co-A coupling), EC 6.2.1.3
   ATP + CoA + H+ + Decanoate → PPi + AMP + Decanoyl-CoA  (cytosol)

319. fatty-acid-CoA ligase (hexanoate transport via vectoral Co-A coupling), EC 6.2.1.3
   ATP + CoA + H+ + Hexanoate → PPi + AMP + Hexanoyl-CoA  (cytosol)

320. fatty-acid-CoA ligase (octanoate transport via vectoral Co-A coupling), EC 6.2.1.3
   ATP + CoA + H+ + octanoate → PPi + AMP + Octanoyl-CoA  (cytosol)

321. Glycerophosphodiester phosphodiesterase (Glycerophosphoserine), EC 3.1.4.46
   H2O + Glycerophosphoserine → L-Serine + Glycerol-3-phosphate  (cytosol)

322. Lysophospholipase L1 (2-acylglycerophosphoethanolamine, n-C12:0) (periplasm), EC 3.1.1.5
   H2O + 1-Acyl-sn-glycero-3-phosphoethanolamine dodecanoyl → H+ + Glycerophosphoethanolamine + ddca  (cytosol)

323. Lysophospholipase L1 (2-acylglycerophosphoethanolamine, n-C14:0) (periplasm), EC 3.1.1.5
   H2O + 1-Acyl-sn-glycero-3-phosphoethanolamine tetradecanoyl → H+ + Glycerophosphoethanolamine + Myristic acid  (cytosol)

324. Lysophospholipase L1 (2-acylglycerophosphoethanolamine, n-C14:1) (periplasm), EC 3.1.1.5
   H2O + 1-Acyl-sn-glycero-3-phosphoethanolamine tetradec-7-enoyl → H+ + Glycerophosphoethanolamine + tetradecenoate  (cytosol)

325. Lysophospholipase L1 (2-acylglycerophosphoethanolamine, n-C16:0) (periplasm), EC 3.1.1.5
   H2O + 1-Acyl-sn-glycero-3-phosphoethanolamine hexadecanoyl → H+ + Palmitate + Glycerophosphoethanolamine  (cytosol)

326. Lysophospholipase L1 (2-acylglycerophosphoethanolamine, n-C16:1) (periplasm), EC 3.1.1.5
   H2O + 1-Acyl-sn-glycero-3-phosphoethanolamine hexadec-9-enoyl → H+ + Glycerophosphoethanolamine + hexadecenoate  (cytosol)

327. Lysophospholipase L1 (2-acylglycerophosphoethanolamine, n-C18:0) (periplasm), EC 3.1.1.5
   H2O + H+ + L-2-Lysophosphatidylethanolamine → Glycerophosphoethanolamine + ocdca  (cytosol)

328. Lysophospholipase L1 (2-acylglycerophosphoethanolamine, n-C18:1) (periplasm), EC 3.1.1.5
   H2O + L-2-Lysophosphatidylethanolamine → H+ + Glycerophosphoethanolamine + octadecenoate  (cytosol)

329. Lysophospholipase L1 (2-acylglycerophosphoglycerol, n-C12:0) (periplasm), EC 3.1.1.5
   H2O + 1-Acyl-sn-glycero-3-phosphoglycerol dodecanoyl → H+ + ddca + Glycerophosphoglycerol  (cytosol)

330. Glycerophosphodiester phosphodiesterase (Glycerophosphoglycerol), EC 3.1.4.46
   H2O + Glycerophosphoglycerol → Glycerol-3-phosphate + Glycerol  (cytosol)

331. Lysophospholipase L1 (2-acylglycerophosphoglycerol, n-C14:0) (periplasm), EC 3.1.1.5
   H2O + 1-Acyl-sn-glycero-3-phosphoglycerol tetradecanoyl → H+ + Glycerophosphoglycerol + Myristic acid  (cytosol)

332. Lysophospholipase L1 (2-acylglycerophosphoglycerol, n-C14:1) (periplasm), EC 3.1.1.5
   H2O + 1-Acyl-sn-glycero-3-phosphoglycerol tetradec-7-enoyl → H+ + Glycerophosphoglycerol + tetradecenoate  (cytosol)

333. Lysophospholipase L1 (2-acylglycerophosphoglycerol, n-C16:0) (periplasm), EC 3.1.1.5
   H2O + 1-Acyl-sn-glycero-3-phosphoglycerol hexadecanoyl → H+ + Palmitate + Glycerophosphoglycerol  (cytosol)

334. Lysophospholipase L1 (2-acylglycerophosphoglycerol, n-C16:1) (periplasm), EC 3.1.1.5
   H2O + 1-Acyl-sn-glycero-3-phosphoglycerol hexadec-9-enoyl → H+ + Glycerophosphoglycerol + hexadecenoate  (cytosol)

335. Lysophospholipase L1 (2-acylglycerophosphoglycerol, n-C18:0) (periplasm), EC 3.1.1.5
   H2O + 1-Acyl-sn-glycero-3-phosphoglycerol octadecanoyl → H+ + ocdca + Glycerophosphoglycerol  (cytosol)

336. Lysophospholipase L1 (2-acylglycerophosphoglycerol, n-C18:1) (periplasm), EC 3.1.1.5
   H2O + 1-Acyl-sn-glycero-3-phosphoglycerol octadec-11-enoyl → H+ + Glycerophosphoglycerol + octadecenoate  (cytosol)

337. Lysophospholipase L2 (2-acylglycerophosphotidate, n-C12:0), EC 3.1.1.5
   H2O + 2-dodecanoyl-sn-glycerol 3-phosphate → H+ + Glycerol-3-phosphate + ddca  (cytosol)

338. Lysophospholipase L2 (2-acylglycerophosphotidate, n-C14:0), EC 3.1.1.5
   H2O + 2-tetradecanoyl-sn-glycerol 3-phosphate → H+ + Glycerol-3-phosphate + Myristic acid  (cytosol)

339. Lysophospholipase L2 (2-acylglycerophosphotidate, n-C14:1), EC 3.1.1.5
   H2O + 2-tetradec-7-enoyl-sn-glycerol 3-phosphate → H+ + Glycerol-3-phosphate + tetradecenoate  (cytosol)

340. Lysophospholipase L2 (2-acylglycerophosphotidate, n-C16:0), EC 3.1.1.5
   H2O + 2-hexadecanoyl-sn-glycerol 3-phosphate → H+ + Glycerol-3-phosphate + Palmitate  (cytosol)

341. Lysophospholipase L2 (2-acylglycerophosphotidate, n-C16:1), EC 3.1.1.5
   H2O + 2-hexadec-9-enoyl-sn-glycerol 3-phosphate → H+ + Glycerol-3-phosphate + hexadecenoate  (cytosol)

342. Lysophospholipase L2 (2-acylglycerophosphotidate, n-C18:0), EC 3.1.1.5
   H2O + 2-octadecanoyl-sn-glycerol 3-phosphate → H+ + Glycerol-3-phosphate + ocdca  (cytosol)

343. Lysophospholipase L2 (2-acylglycerophosphotidate, n-C18:1), EC 3.1.1.5
   H2O + 2-octadec-11-enoyl-sn-glycerol 3-phosphate → H+ + Glycerol-3-phosphate + octadecenoate  (cytosol)

344. Lysophospholipase L2 (2-acylglycerophosphoethanolamine, n-C12:0), EC 3.1.1.5
   H2O + 2-Acyl-sn-glycero-3-phosphoethanolamine dodecanoyl → H+ + Glycerophosphoethanolamine + ddca  (cytosol)

345. Lysophospholipase L2 (2-acylglycerophosphoethanolamine, n-C14:0), EC 3.1.1.5
   H2O + 2-Acyl-sn-glycero-3-phosphoethanolamine tetradecanoyl → H+ + Glycerophosphoethanolamine + Myristic acid  (cytosol)

346. Lysophospholipase L2 (2-acylglycerophosphoethanolamine, n-C14:1), EC 3.1.1.5
   H2O + 2-Acyl-sn-glycero-3-phosphoethanolamine tetradec-7-enoyl → H+ + Glycerophosphoethanolamine + tetradecenoate  (cytosol)

347. Lysophospholipase L2 (2-acylglycerophosphoethanolamine, n-C16:0), EC 3.1.1.5
   H2O + 2-Acyl-sn-glycero-3-phosphoethanolamine (n-C16:0) → H+ + Palmitate + Glycerophosphoethanolamine  (cytosol)

348. Lysophospholipase L2 (2-acylglycerophosphoethanolamine, n-C16:1), EC 3.1.1.5
   H2O + 2-Acyl-sn-glycero-3-phosphoethanolamine hexadec-9-enoyl → H+ + Glycerophosphoethanolamine + hexadecenoate  (cytosol)

349. Lysophospholipase L2 (2-acylglycerophosphoethanolamine, n-C18:0), EC 3.1.1.5
   H2O + 2-Acyl-sn-glycero-3-phosphoethanolamine (n-C18:0) → H+ + Glycerophosphoethanolamine + ocdca  (cytosol)

350. Lysophospholipase L2 (2-acylglycerophosphoethanolamine, n-C18:1), EC 3.1.1.5
   H2O + 2-Acyl-sn-glycero-3-phosphoethanolamine octadec-11-enoyl → H+ + Glycerophosphoethanolamine + octadecenoate  (cytosol)

351. Lysophospholipase L2 (2-acylglycerophosphoglycerol, n-C12:0), EC 3.1.1.5
   H2O + 2-Acyl-sn-glycero-3-phosphoglycerol dodecanoyl → H+ + ddca + Glycerophosphoglycerol  (cytosol)

352. Lysophospholipase L2 (2-acylglycerophosphoglycerol, n-C14:0), EC 3.1.1.5
   H2O + 2-Acyl-sn-glycero-3-phosphoglycerol tetradecanoyl → H+ + Glycerophosphoglycerol + Myristic acid  (cytosol)

353. Lysophospholipase L2 (2-acylglycerophosphoglycerol, n-C14:1), EC 3.1.1.5
   H2O + 2-Acyl-sn-glycero-3-phosphoglycerol tetradec-7-enoyl → H+ + Glycerophosphoglycerol + tetradecenoate  (cytosol)

354. Lysophospholipase L2 (2-acylglycerophosphoglycerol, n-C16:0), EC 3.1.1.5
   H2O + 2-Acyl-sn-glycero-3-phosphoglycerol hexadecanoyl → H+ + Palmitate + Glycerophosphoglycerol  (cytosol)

355. Lysophospholipase L2 (2-acylglycerophosphoglycerol, n-C16:1), EC 3.1.1.5
   H2O + 2-Acyl-sn-glycero-3-phosphoglycerol hexadec-9-enoyl → H+ + Glycerophosphoglycerol + hexadecenoate  (cytosol)

356. Lysophospholipase L2 (2-acylglycerophosphoglycerol, n-C18:0), EC 3.1.1.5
   H2O + 2-Acyl-sn-glycero-3-phosphoglycerol octadecanoyl → H+ + ocdca + Glycerophosphoglycerol  (cytosol)

357. Lysophospholipase L2 (2-acylglycerophosphoglycerol, n-C18:1), EC 3.1.1.5
   H2O + 2-Acyl-sn-glycero-3-phosphoglycerol octadec-11-enoyl → H+ + Glycerophosphoglycerol + octadecenoate  (cytosol)

358. murein L,D-carboxypeptidase (murein5px4p) (periplasm), EC 3.4.17.13
   H2O + two disacharide linked murein units, pentapeptide crosslinked tetrapeptide (A2pm->D-ala) (middle of chain) ⇌ Ala-Ala + two disacharide linked murein units, tripeptide crosslinked tetrapeptide (A2pm->D-ala) (middle of chain)  (cytosol)

359. murein L,D-carboxypeptidase (murein5p5p) (periplasm), EC 3.4.17.13
   H2O + two linked disacharide pentapeptide murein units (uncrosslinked, middle of chain) ⇌ Ala-Ala + two linked disacharide pentapeptide and tripeptide murein units (uncrosslinked, middle of chain)  (cytosol)

360. murein L,D-carboxypeptidase (murein5px3p) (periplasm), EC 3.4.17.13
   H2O + two disacharide linked murein units, pentapeptide corsslinked tripeptide (A2pm->A2pm) (middle of chain) ⇌ Ala-Ala + two disacharide linked murein units, tripeptide crosslinked tripeptide (A2pm->A2pm) (middle of chain)  (cytosol)

361. 5'-nucleotidase (dIMP), EC 3.1.3.5
   H2O + dIMP → Phosphate + H+ + Deoxyinosine  (cytosol)

362. Nucleoside triphosphate tripolyhydrolase, EC 3.1.5.1
   H2O + GTP → H+ + Guanosine + Triphosphate  (cytosol)

363. polyphosphate kinase, EC 2.7.4.1
   ATP + Phosphate + H+ ⇌ ADP + PPi  (cytosol)

364. UDP-N-acetyl-D-glucosamine pyrophosphohydrolase (periplasm), EC 3.6.1.45
   H2O + UDP-N-acetylglucosamine → UMP + N-Acetyl-D-glucosamine1-phosphate  (cytosol)

365. N-acetyl-D-glucosamine 1-phosphatase (periplasm), EC 3.1.3.10
   H2O + N-Acetyl-D-glucosamine1-phosphate → Phosphate + H+ + N-Acetyl-D-glucosamine  (cytosol)

366. UDPgalactose pyrophosphohydrolase, EC 3.6.1.45
   H2O + UDP-galactose → UMP + D-Galactose 1-phosphate  (cytosol)

367. UDP-D-glucuronate pyrophosphohydrolase (periplasm), EC 3.6.1.45
   H2O + UDPglucuronate → UMP + D-Glucuronate 1-phosphate  (cytosol)

368. L-sorbitol dehydrogenase (L-sorbose-producing), EC 1.1.1.14
   NADH + H+ + L-Sorbose → NAD + D-Gulitol  (cytosol)

369. 1,4-alpha-glucan branching enzyme, EC 2.4.1.18
   Amylose ⇌ Glycogen  (cytosol)

370. cpd00155 phosphorylase, EC 2.4.1.1
   Phosphate + H+ + Glycogen ⇌ Glucose-1-phosphate + glycogen(n-1)  (cytosol)

371. glycogen phosphorylase, EC 2.4.1.1
   Phosphate + H+ + branching glycogen ⇌ Glucose-1-phosphate + glycogen(n-1)branch  (cytosol)

372. glycogen synthase (ADPGlc), EC 2.4.1.21
   ADPglucose + glycogen(n-1) ⇌ ADP + Glycogen  (cytosol)

373. 1,4-alpha-glucan branching enzyme (glycogen -> bglycogen), EC 2.4.1.18
   Glycogen ⇌ branching glycogen  (cytosol)

374. glutamate-5-semialdehyde dehydrogenase, EC 1.2.1.41
   NADH + L-Glutamyl 5-phosphate ⇌ NAD + Phosphate + L-Glutamate5-semialdehyde  (cytosol)

375. fatty-acid--CoA ligase (n-C26:0), peroxisomal, EC 6.2.1.3
   ATP + CoA + H+ + hexacosanoate → PPi + AMP + Hexacosanoyl-CoA  (cytosol)

376. fatty-acid--CoA ligase (n-C24:0), peroxisomal, EC 6.2.1.3
   ATP + CoA + H+ + tetracosanoate → PPi + AMP + Lignoceroyl-CoA  (cytosol)

377. fatty-acid--CoA ligase (octadecynoate), EC 6.2.1.3
   ATP + CoA + H+ + octadecynoate → PPi + AMP + Octadecynoyl-CoA  (cytosol)

378. 3-hydroxyacyl-CoA dehydratase (3-hydroxyhexacosyl-CoA), peroxisomal, EC 4.2.1.17
   H2O + trans-Hexacos-2-enoyl-CoA ⇌ (S)-3-Hydroxyhexacosyl-CoA  (cytosol)

379. 4-amino-5-hydroxymethyl-2-methylpyrimidine synthetase
   AIR → Phosphate + Glycolaldehyde + Toxopyrimidine  (cytosol)

380. dihydroxy-acid dehydratase (2,3-dihydroxy-3-methylpentanoate), EC 4.2.1.9
   2,3-Dihydroxy-3-methylvalerate → H2O + (R)-2-Oxo-3-methylpentanoate  (cytosol)

381. alpha-amylase, EC 3.2.1.1
   Starch ⇌ Dextrin  (cytosol)

382. alpha-N-arabinofuranosidase, EC 3.2.1.55
   2 H2O + Arabinan ⇌ 3 L-Arabinose  (cytosol)

383. xylan 1,4-beta-xylosidase, EC 3.2.1.37
   H2O + 1,4-beta-D-Xylan ⇌ Xylose  (cytosol)

384. fatty-acid--CoA ligase (Iso-C16:1), EC 6.2.1.3
   ATP + CoA + Fatty acid (Iso-C16:1) → PPi + AMP + Iso-C16:1 CoA  (cytosol)

385. fatty-acid--CoA ligase (anteiso-C17:1), EC 6.2.1.3
   ATP + CoA + Fatty acid (Anteiso-C17:1) → PPi + AMP + Anteiso-C17:1 CoA  (cytosol)

386. fatty-acid--CoA ligase (Iso-C17:1), EC 6.2.1.3
   ATP + CoA + Fatty acid (Iso-C17:1) → PPi + AMP + Iso-C17:1 CoA  (cytosol)

387. dCMP deaminase (CMP), EC 3.5.4.12
   H2O + CMP + H+ → NH3 + UMP  (cytosol)

388. NAD kinase (GTP), EC 2.7.1.23
   NAD + GTP → NADP + GDP  (cytosol)

389. NAD kinase (dGTP), EC 2.7.1.23
   NAD + dGTP → NADP + dGDP  (cytosol)

390. NAD kinase (dTTP), EC 2.7.1.23
   NAD + TTP → NADP + dTDP  (cytosol)

391. cob(I)alamin adenosyltransferase, EC 2.5.1.17
   H2O + ATP + Cbl ⇌ Phosphate + PPi + Calomide  (cytosol)

392. CDP-glycerol:poly(glycerophosphate) glycerophosphotransferase, EC 2.7.8.12
   45 CDPglycerol + N-Acetyl-beta-D-mannosaminyl-1,4-N-acetyl-D- glucosaminyldiphosphoundecaprenol → 45 CMP + Prenol-45n teichoic acid  (cytosol)

393. Poly(glycerol-phosphate) alpha-glucosyltransferase, EC 2.4.1.52
   45 UDP-glucose + Prenol-45n teichoic acid → 45 UDP + Prenol-45n teichoic acid-glucose substituted  (cytosol)

394. Teichoic acid (unsubstituted) export, EC 3.6.3.40
   Prenol-45n teichoic acid + Peptidoglycan polymer (n-1 subunits) → Undecaprenylphosphate + glycerol teichoic acid (n=45), linked, unsubstituted  (cytosol)

395. Teichoic acid (D-alanine substituted) export, EC 3.6.3.40
   Prenol-45n teichoic acid-alanine substituted + Peptidoglycan polymer (n-1 subunits) → Undecaprenylphosphate + glycerol teichoic acid (n=45), linked, D-ala substituted  (cytosol)

396. isoheptadecanoyl-Diacylglycerol kinase, EC 2.7.1.107
   ATP + 1,2-Diisoheptadecanoyl-sn-glycerol → ADP + 1,2-diisoheptadecanoyl-sn-glycerol 3-phosphate  (cytosol)

397. anteisoheptadecanoyl-Diacylglycerol kinase, EC 2.7.1.107
   ATP + 1,2-Dianteisoheptadecanoyl-sn-glycerol → ADP + 1,2-dianteisoheptadecanoyl-sn-glycerol 3-phosphate  (cytosol)

398. isotetradecanoyl-Diacylglycerol kinase, EC 2.7.1.107
   ATP + 1,2-Diisotetradecanoyl-sn-glycerol → ADP + 1,2-diisotetradecanoyl-sn-glycerol 3-phosphate  (cytosol)

399. isopentadecanoyl-Diacylglycerol kinase, EC 2.7.1.107
   ATP + 1,2-Diisopentadecanoyl-sn-glycerol → ADP + 1,2-diisopentadecanoyl-sn-glycerol 3-phosphate  (cytosol)

400. anteisopentadecanoyl-Diacylglycerol kinase, EC 2.7.1.107
   ATP + 1,2-Dianteisopentadecanoyl-sn-glycerol → ADP + 1,2-dianteisopentadecanoyl-sn-glycerol 3-phosphate  (cytosol)

401. isohexadecanoyl-Diacylglycerol kinase, EC 2.7.1.107
   ATP + 1,2-Diisohexadecanoyl-sn-glycerol → ADP + 1,2-diisohexadecanoyl-sn-glycerol 3-phosphate  (cytosol)

402. palmitoyl-lipoteichoic acid synthesis (n=24), linked, unsubstituted, EC 2.7.8.12
   24 CDPglycerol + Diglucosyl-1,2 dipalmitoylglycerol → 24 CMP + Palmitoyllipoteichoic acid (n=24), linked, unsubstituted  (cytosol)

403. palmitoyl-lipoteichoic acid synthesis (n=24), linked, glucose substituted, EC 2.4.1.52
   24 UDP-glucose + Palmitoyllipoteichoic acid (n=24), linked, unsubstituted → 24 UDP + Palmitoyllipoteichoic acid (n=24), linked, glucose substituted  (cytosol)

404. myristoyl-lipoteichoic acid synthesis (n=24), linked, unsubstituted, EC 2.7.8.12
   24 CDPglycerol + Diglucosyl-1,2 dimyristoylglycerol → 24 CMP + Myristoyllipoteichoic acid (n=24), linked, unsubstituted  (cytosol)

405. myristoyl-lipoteichoic acid synthesis (n=24), linked, glucose substituted, EC 2.4.1.52
   24 UDP-glucose + Myristoyllipoteichoic acid (n=24), linked, unsubstituted → 24 UDP + Myristoyllipoteichoic acid (n=24), linked, glucose substituted  (cytosol)

406. stearoyl-lipoteichoic acid synthesis (n=24), linked, unsubstituted, EC 2.7.8.12
   24 CDPglycerol + Diglucosyl-1,2 distearoylglycerol → 24 CMP + Stearoyllipoteichoic acid (n=24), linked, unsubstituted  (cytosol)

407. stearoyl-lipoteichoic acid synthesis (n=24), linked, glucose substituted, EC 2.4.1.52
   24 UDP-glucose + Stearoyllipoteichoic acid (n=24), linked, unsubstituted → 24 UDP + Stearoyllipoteichoic acid (n=24), linked, glucose substituted  (cytosol)

408. isoheptadecanoyl-lipoteichoic acid synthesis (n=24), linked, unsubstituted, EC 2.7.8.12
   24 CDPglycerol + Diglucosyl-1,2 diisoheptadecanoylglycerol → 24 CMP + Isoheptadecanoyllipoteichoic acid (n=24), linked, unsubstituted  (cytosol)

409. isoheptadecanoyl-lipoteichoic acid synthesis (n=24), linked, glucose substituted, EC 2.4.1.52
   24 UDP-glucose + Isoheptadecanoyllipoteichoic acid (n=24), linked, unsubstituted → 24 UDP + Isoheptadecanoyllipoteichoic acid (n=24), linked, glucose substituted  (cytosol)

410. anteisoheptadecanoyl-lipoteichoic acid synthesis (n=24), linked, unsubstituted, EC 2.7.8.12
   24 CDPglycerol + Diglucosyl-1,2 dianteisoheptadecanoylglycerol → 24 CMP + Anteisoheptadecanoyllipoteichoic acid (n=24), linked, unsubstituted  (cytosol)

411. anteisoheptadecanoyl-lipoteichoic acid synthesis (n=24), linked, glucose substituted, EC 2.4.1.52
   24 UDP-glucose + Anteisoheptadecanoyllipoteichoic acid (n=24), linked, unsubstituted → 24 UDP + Anteisoheptadecanoyllipoteichoic acid (n=24), linked, glucose substituted  (cytosol)

412. isotetradecanoyl-lipoteichoic acid synthesis (n=24), linked, unsubstituted, EC 2.7.8.12
   24 CDPglycerol + Diglucosyl-1,2 diisotetradecanoylglycerol → 24 CMP + Isotetradecanoyllipoteichoic acid (n=24), linked, unsubstituted  (cytosol)

413. isotetradecanoyl-lipoteichoic acid synthesis (n=24), linked, glucose substituted, EC 2.4.1.52
   24 UDP-glucose + Isotetradecanoyllipoteichoic acid (n=24), linked, unsubstituted → 24 UDP + Isotetradecanoyllipoteichoic acid (n=24), linked, glucose substituted  (cytosol)

414. isopentadecanoyl-lipoteichoic acid synthesis (n=24), linked, unsubstituted, EC 2.7.8.12
   24 CDPglycerol + Diglucosyl-1,2 diisopentadecanoylglycerol → 24 CMP + Isopentadecanoyllipoteichoic acid (n=24), linked, unsubstituted  (cytosol)

415. isopentadecanoyl-lipoteichoic acid synthesis (n=24), linked, glucose substituted, EC 2.4.1.52
   24 UDP-glucose + Isopentadecanoyllipoteichoic acid (n=24), linked, unsubstituted → 24 UDP + Isopentadecanoyllipoteichoic acid (n=24), linked, glucose substituted  (cytosol)

416. anteisopentadecanoyl-lipoteichoic acid synthesis (n=24), linked, unsubstituted, EC 2.7.8.12
   24 CDPglycerol + Diglucosyl-1,2 dianteisopentadecanoylglycerol → 24 CMP + Anteisopentadecanoyllipoteichoic acid (n=24), linked, unsubstituted  (cytosol)

417. anteisopentadecanoyl-lipoteichoic acid synthesis (n=24), linked, glucose substituted, EC 2.4.1.52
   24 UDP-glucose + Anteisopentadecanoyllipoteichoic acid (n=24), linked, unsubstituted → 24 UDP + Anteisopentadecanoyllipoteichoic acid (n=24), linked, glucose substituted  (cytosol)

418. isohexadecanoyl-lipoteichoic acid synthesis (n=24), linked, unsubstituted, EC 2.7.8.12
   24 CDPglycerol + Diglucosyl-1,2 diisohexadecanoylglycerol → 24 CMP + Isohexadecanoyllipoteichoic acid (n=24), linked, unsubstituted  (cytosol)

419. isohexadecanoyl-lipoteichoic acid synthesis (n=24), linked, glucose substituted, EC 2.4.1.52
   24 UDP-glucose + Isohexadecanoyllipoteichoic acid (n=24), linked, unsubstituted → 24 UDP + Isohexadecanoyllipoteichoic acid (n=24), linked, glucose substituted  (cytosol)

420. fatty-acid--CoA ligase (Iso-C14:0), EC 6.2.1.3
   ATP + CoA + H+ + fa1 → PPi + AMP + Iso-C14:0 CoA  (cytosol)

421. fatty-acid--CoA ligase (anteiso-C15:0), EC 6.2.1.3
   ATP + CoA + H+ + fa4 → PPi + AMP + Anteiso-C15:0 CoA  (cytosol)

422. fatty-acid--CoA ligase (Iso-C15:0), EC 6.2.1.3
   ATP + CoA + H+ + fa3 → PPi + AMP + Iso-C15:0 CoA  (cytosol)

423. fatty-acid--CoA ligase (Iso-C16:0), EC 6.2.1.3
   ATP + CoA + H+ + fa6 → PPi + AMP + Iso-C16:0 CoA  (cytosol)

424. fatty-acid--CoA ligase (anteiso-C17:0), EC 6.2.1.3
   ATP + CoA + H+ + fa12 → PPi + AMP + Anteiso-C17:0 CoA  (cytosol)

425. fatty-acid--CoA ligase (Iso-C17:0), EC 6.2.1.3
   ATP + CoA + H+ + fa11 → PPi + AMP + Iso-C17:0 CoA  (cytosol)

426. rxn11511, EC 3.5.-.-
   H2O + Fructoselysine 6-phosphate ⇌ L-Lysine + D-glucose-6-phosphate  (cytosol)

427. Lysyl-tRNA synthetase, EC 6.1.1.6
   ATP + L-Lysine + H+ + tRNA(Lys) → PPi + AMP + L-Lysine-tRNA (Lys)  (cytosol)

428. S-Adenosyl-L-methionine:tRNA (uracil-5-)-methyltransferase, EC 2.1.1.35
   S-Adenosyl-L-methionine + tRNA uridine → S-Adenosyl-homocysteine + H+ + tRNA containing thymine  (cytosol)

429. S-Adenosyl-L-methionine:tRNA (guanine-N1-)-methyltransferase, EC 2.1.1.31
   S-Adenosyl-L-methionine + tRNA guanine → S-Adenosyl-homocysteine + H+ + tRNA containing N1-methylguanine  (cytosol)

430. S-Adenosyl-L-methionine:tRNA (guanine-N7-)-methyltransferase, EC 2.1.1.33
   S-Adenosyl-L-methionine + tRNA guanine → S-Adenosyl-homocysteine + tRNA containing N7-methylguanine  (cytosol)

431. rxn11599, EC 3.5.2.6
   H2O + Penicillin G → H+ + Benzylpenicilloic acid  (cytosol)

432. D-threonine acetaldehyde-lyase (glycine-forming), EC 4.1.2.42
   D-Threonine → Glycine + Acetaldehyde  (cytosol)

433. rxn11730, EC 4.1.2.42
   D-Allothreonine → Glycine + Acetaldehyde  (cytosol)

434. S-Adenosyl-L-methionine:tRNA (uracil-5-)-methyltransferase, EC 2.1.1.35
   S-Adenosyl-L-methionine + tRNA UpsiC → S-Adenosyl-homocysteine + H+ + tRNA TpsiC  (cytosol)

435. ferrochelatase
   Fe2+ + Protoporphyrin ⇌ Heme + 2 H+  (cytosol)

436. adenine phosphoribosyltransferase, EC 2.4.2.7
   PPi + AICAR ⇌ PRPP + C04051  (cytosol)

437. 3-Hydroxybutyryl-CoA-hydratase
   H2O + Crotonyl-CoA ⇌ 3-Hydroxybutyryl-CoA  (cytosol)

438. 3-Hydroxybutyryl-CoA-reductase
   NAD + 3-Hydroxybutyryl-CoA ⇌ NADH + H+ + Acetoacetyl-CoA  (cytosol)

439. ferredoxin-NADP reductase, EC 1.18.1.2
   NADP + H+ + ferrodoxin (reduced form 4:2) ⇌ NADPH + ferrodoxin (oxidized form 4:2)  (cytosol)

440. proline oxidase, EC 1.5.1.2
   L-Proline + Ubiquinone-8 → H+ + 1-Pyrroline-5-carboxylate + Ubiquinol-8  (cytosol)

441. Peptidoglycan subunit synthesis
   2 Undecaprenyl-diphospho-N-acetylmuramoyl--N-acetylglucosamine-L-ala-D-glu-meso-2-6-diaminopimeloyl-D-ala-D-ala → 2 H+ + 2 Bactoprenyl diphosphate + two linked disacharide pentapeptide murein units (uncrosslinked, middle of chain)  (cytosol)

442. ATP:N-acetyl-D-hexosamine 1-phosphotransferase, EC 2.7.1.162
   ATP + N-Acetyl-D-hexosamine ⇌ ADP + N-Acetyl-alpha-D-hexosamine 1-phosphate  (cytosol)

443. [enzyme]-S-sulfanylcysteine:tRNA-uridine sulfurtransferase(ATP-hydrolysing), EC 2.8.1.4
   ATP + tRNA uridine + C15812 ⇌ PPi + AMP + C15811 + tRNA containing s2U  (cytosol)

444. Hydrogen selenide:NADP+ oxidoreductase, EC 1.8.1.2
   4 NADPH + 2 H+ + Selenite → 3 H2O + 4 NADP + Selenide  (cytosol)

445. AMP,sulfite:(acceptor) oxidoreductase, EC 1.8.99.2
   AMP + Cytochrome c3+ + Selenite → 2 H+ + Cytochrome c2+ + Adenylylselenate  (cytosol)

446. AMP,sulfite:(acceptor) oxidoreductase, EC 1.8.99.2
   2 Cytochrome c2+ + Adenylylselenate → AMP + 2 Cytochrome c3+ + Selenite  (cytosol)

447. Hydrogen selenide:NADP+ oxidoreductase, EC 1.8.1.2
   3 NADP + 9 H+ + Selenite → 3 H2O + 3 NADPH + Selenide  (cytosol)

448. ATP:[protein]-L-tyrosine O-phosphotransferase (receptor-type), EC 2.7.10.1, 2.7.10.2, 2.7.12.1, 2.7.12.2
   ATP + Protein tyrosine → ADP + Protein tyrosine phosphate  (cytosol)

449. Protein-tyrosine-phosphate phosphohydrolase, EC 3.1.3.48
   H2O + Protein tyrosine phosphate → Phosphate + H+ + Protein tyrosine  (cytosol)

450. Alditol:NAD+ 1-oxidoreductase, EC 1.1.1.21
   NADH + H+ + Aldose → NAD + Alditol  (cytosol)

451. Alditol:NADP+ 1-oxidoreductase, EC 1.1.1.21
   NADP + Alditol ⇌ NADPH + H+ + Aldose  (cytosol)